Gut microbiome atlas model msp_0294: Riboflavin metabolism
Organism: Butyrivibrio sp. CAG:318 (metagenomic species pangenome msp_0294)
6 reactions.
The model file names no subsystems; reactions are grouped by the subsystem or pathway that their identifiers have in BiGG, VMH, KEGG or MetaCyc, so a group may be only a fragment of its pathway.

- 3 H2O + GTP → PPi + Formate + H+ + 2,5-Diamino-6-(5'-phosphoribosylamino)-4-pyrimidineone in the cytosol. GTP 7,8-8,9-dihydrolase (pyrophosphate-forming) (EC 3.5.4.25), no gene assigned.
- H2O + 5-Amino-6--5-phosphoribitylaminouracil → Phosphate + H+ + 4--1-D-Ribitylamino-5-aminouracil in the cytosol. pyrimidine phosphatase (EC 3.1.3.-), no gene assigned.
- D-Ribulose5-phosphate → Formate + H+ + 3-4-dihydroxy-2-butanone4-phosphate in the cytosol. 3,4-Dihydroxy-2-butanone 4-phosphate synthase (EC 4.1.99.12), no gene assigned.
- ATP + FMN → PPi + FAD in the cytosol. ATP:FMN adenylyltransferase (EC 2.7.7.2), no gene assigned.
- H2O + FMN → Phosphate + H+ + Riboflavin in the cytosol. Riboflavin-5-phosphate phosphohydrolase (acid optimum) (EC 3.1.3.2), no gene assigned.
- ATP + Riboflavin → ADP + FMN in the cytosol. ATP:riboflavin 5'-phosphotransferase (EC 2.7.1.26), no gene assigned.